L-lysine biosynthesis via DAP pathway in Acetobacter persici

Class: Amino-acid biosynthesis. Proteins placed by automatic annotation (unreviewed entries).

Sub-pathway: (S)-tetrahydrodipicolinate from L-aspartate
Step 1 of 4: aspartate kinase (EC 2.7.2.4). Genes: DmAi_05140 (A0A1U9LCH1)
  L-aspartate + ATP = 4-phospho-L-aspartate + ADP [RHEA:23776]
Step 2 of 4: aspartate-semialdehyde dehydrogenase (EC 1.2.1.11). Genes: asd (DmAi_21610, A0A6V8IAI0)
  L-aspartate 4-semialdehyde + phosphate + NADP(+) = 4-phospho-L-aspartate + NADPH + H(+) [RHEA:24284]
Step 3 of 4: 4-hydroxy-tetrahydrodipicolinate synthase (EC 4.3.3.7). Genes: dapA (DmAi_05770, A0A6V8I4E8)
  L-aspartate 4-semialdehyde + pyruvate = (2S,4S)-4-hydroxy-2,3,4,5-tetrahydrodipicolinate + H2O + H(+) [RHEA:34171]
Step 4 of 4: 4-hydroxy-tetrahydrodipicolinate reductase (EC 1.17.1.8). Genes: dapB (DmAi_12420, A0A6V8I6I6)
  (S)-2,3,4,5-tetrahydrodipicolinate + NADP(+) + H2O = (2S,4S)-4-hydroxy-2,3,4,5-tetrahydrodipicolinate + NADPH + H(+) [RHEA:35331]
  (S)-2,3,4,5-tetrahydrodipicolinate + NAD(+) + H2O = (2S,4S)-4-hydroxy-2,3,4,5-tetrahydrodipicolinate + NADH + H(+) [RHEA:35323]

Sub-pathway: LL-2,6-diaminopimelate from (S)-tetrahydrodipicolinate (succinylase route)
Step 1 of 3: 2,3,4,5-tetrahydropyridine-2,6-dicarboxylate N-succinyltransferase (EC 2.3.1.117). Genes: dapD (DmAi_00530, A0A6V8I3A2)
  (S)-2,3,4,5-tetrahydrodipicolinate + succinyl-CoA + H2O = (S)-2-succinylamino-6-oxoheptanedioate + CoA [RHEA:17325]
Step 3 of 3: succinyl-diaminopimelate desuccinylase (EC 3.5.1.18). Genes: dapE (DmAi_00540, A0A6V8I9F3)
  N-succinyl-(2S,6S)-2,6-diaminopimelate + H2O = (2S,6S)-2,6-diaminopimelate + succinate [RHEA:22608]

Sub-pathway: DL-2,6-diaminopimelate from LL-2,6-diaminopimelate
Step 1 of 1: diaminopimelate epimerase (EC 5.1.1.7). Genes: dapF (DmAi_18160, A0A6V8I9L6)
  (2S,6S)-2,6-diaminopimelate = meso-2,6-diaminopimelate [RHEA:15393]

Sub-pathway: L-lysine from DL-2,6-diaminopimelate
Step 1 of 1: diaminopimelate decarboxylase (EC 4.1.1.20). Genes: lysA (DmAi_02230, A0A6V8I3R4)
  meso-2,6-diaminopimelate + H(+) = L-lysine + CO2 [RHEA:15101]
